A KEGG organism pathway
Organism: Mycobacteroides abscessus subsp. massiliense CCUG 48898 = JCM 15300 (Prokaryotes > Bacteria > Actinomycetota > Mycobacteroides)
The steps and any description are KEGG's general ones. This genome's genes are matched to them by orthology.

[Reactions]
Formamide => Ammonia. Formamide + H2O <=> Formate + Ammonia (R00524, EC 3.5.1.49). Catalysed by formamidase: MMASJCM_0576.
L-Asparagine => L-Aspartate. L-Asparagine + H2O <=> L-Aspartate + Ammonia (R00485, EC 3.5.1.1). Catalysed by L-asparaginase: MMASJCM_2665.
3-Cyano-L-alanine => gamma-Glutamyl-beta-cyanoalanine. 3-Cyano-L-alanine + L-Glutamate <=> gamma-Glutamyl-beta-cyanoalanine + H2O (R03970, EC 2.3.2.2). Catalysed by gamma-glutamyltranspeptidase / glutathione hydrolase: MMASJCM_2747.
3-Aminopropiononitrile => gamma-Glutamyl-beta-aminopropiononitrile. 3-Aminopropiononitrile + L-Glutamate <=> gamma-Glutamyl-beta-aminopropiononitrile + H2O (R03971, EC 2.3.2.2). Catalysed by gamma-glutamyltranspeptidase / glutathione hydrolase: MMASJCM_2747.
Dhurrin => (S)-4-Hydroxymandelonitrile. Dhurrin + H2O <=> (S)-4-Hydroxymandelonitrile + beta-D-Glucose (R10035, EC 3.2.1.21). Catalysed by beta-glucosidase: MMASJCM_3197.
Glycine <=> L-Serine. 5,10-Methylenetetrahydrofolate + Glycine + H2O <=> Tetrahydrofolate + L-Serine (R00945, EC 2.1.2.1). Catalysed by glycine hydroxymethyltransferase: MMASJCM_1263.
Prunasin => Mandelonitrile. Prunasin + H2O <=> Mandelonitrile + D-Glucose (R02558, EC 3.2.1.21). Catalysed by beta-glucosidase: MMASJCM_3197.
Amygdalin => Prunasin. Prunasin + D-Glucose <=> Amygdalin + H2O (R02985, EC 3.2.1.21). Catalysed by beta-glucosidase: MMASJCM_3197.
Lotaustralin => (2R)-2-Hydroxy-2-methylbutanenitrile. Lotaustralin + H2O <=> (2R)-2-Hydroxy-2-methylbutanenitrile + beta-D-Glucose (R10039, EC 3.2.1.21). Catalysed by beta-glucosidase: MMASJCM_3197.
Linamarin => Acetone cyanohydrin. Linamarin + H2O <=> Acetone cyanohydrin + beta-D-Glucose (R10040, EC 3.2.1.21). Catalysed by beta-glucosidase: MMASJCM_3197.

Name of this pathway: Cyanoamino acid metabolism - Mycobacteroides abscessus subsp. massiliense CCUG 48898 = JCM 15300
KEGG pathway mabl00460
Class: Metabolism > Metabolism of other amino acids
